5-phospho-alpha-D-ribose 1-diphosphate biosynthesis in Roseimaritima multifibrata

Class: Metabolic intermediate biosynthesis. Proteins placed by automatic annotation (unreviewed entries).

Sub-pathway: 5-phospho-alpha-D-ribose 1-diphosphate from D-ribose 5-phosphate (route I)
Step 1 of 1: ribose-phosphate diphosphokinase (EC 2.7.6.1). Genes: prs (FF011L_03870, A0A517M9T9)
  D-ribose 5-phosphate + ATP = 5-phospho-alpha-D-ribose 1-diphosphate + AMP + H(+) [RHEA:15609]
